Glycerophospholipid metabolism - Mycolicibacterium vaccae
KEGG pathway mvq00564
Organism: Mycolicibacterium vaccae (Prokaryotes > Bacteria > Actinomycetota > Mycolicibacterium)
Genes are placed on KEGG's reference pathway by orthology. The organism may not use every step.
Class: Metabolism > Lipid metabolism

Phosphatidylethanolamine (PE) biosynthesis, PA => PS => PE (module M00093, complete in this genome)
1) Phosphatidate => CDP-diacylglycerol. CTP + Phosphatidate <=> Diphosphate + CDP-diacylglycerol (R01799, EC 2.7.7.41). Catalysed by phosphatidate cytidylyltransferase: cdsA (MYVA_2141).
2) CDP-diacylglycerol => Phosphatidylserine. CDP-diacylglycerol + L-Serine <=> CMP + Phosphatidylserine (R01800, EC 2.7.8.8). Catalysed by CDP-diacylglycerol---serine O-phosphatidyltransferase: MYVA_0587.
3) Phosphatidylserine => Phosphatidylethanolamine. Phosphatidylserine <=> Phosphatidylethanolamine + CO2 (R02055, EC 4.1.1.65). Catalysed by phosphatidylserine decarboxylase: psd (MYVA_0588).

Further reactions
1,2-Diacyl-sn-glycerol => Phosphatidate. ATP + 1,2-Diacyl-sn-glycerol <=> ADP + Phosphatidate (R02240, EC 2.7.1.107). Catalysed by diacylglycerol kinase (ATP): MYVA_3584.
sn-Glycero-3-phosphocholine => sn-Glycerol 3-phosphate + Choline. sn-Glycero-3-phosphocholine + H2O <=> Choline + sn-Glycerol 3-phosphate (R01030, EC 3.1.4.46). Catalysed by glycerophosphoryl diester phosphodiesterase: MYVA_5595.
sn-Glycerol 3-phosphate <=> Glycerone phosphate. sn-Glycerol 3-phosphate + NAD+ <=> Glycerone phosphate + NADH + H+ (R00842, EC 1.1.1.94). Catalysed by glycerol-3-phosphate dehydrogenase (NAD(P)+): gpsA (MYVA_2030), MYVA_0793.
1-Acyl-sn-glycerol 3-phosphate => Phosphatidate. Phosphatidate + CoA <=> 1-Acyl-sn-glycerol 3-phosphate + Acyl-CoA (R02241, EC 2.3.1.51). Catalysed by 1-acyl-sn-glycerol-3-phosphate acyltransferase: MYVA_3491.
sn-Glycerol 3-phosphate <=> Glycerone phosphate. sn-Glycerol 3-phosphate + NADP+ <=> Glycerone phosphate + NADPH + H+ (R00844, EC 1.1.1.94). Catalysed by glycerol-3-phosphate dehydrogenase (NAD(P)+): gpsA, MYVA_0793.
sn-Glycerol 3-phosphate <=> Glycerone phosphate. sn-Glycerol 3-phosphate + FAD <=> Glycerone phosphate + FADH2 (R00848, EC 1.1.5.3). Catalysed by glycerol-3-phosphate dehydrogenase: MYVA_1381, MYVA_3761, glpD1 (MYVA_3581), MYVA_5865.
sn-Glycerol 3-phosphate => 1-Acyl-sn-glycerol 3-phosphate. sn-Glycerol 3-phosphate + Acyl-CoA <=> 1-Acyl-sn-glycerol 3-phosphate + CoA (R00851, EC 2.3.1.15). Catalysed by glycerol-3-phosphate O-acyltransferase: MYVA_3871.
sn-Glycero-3-phosphoethanolamine => Ethanolamine + sn-Glycerol 3-phosphate. sn-Glycero-3-phosphoethanolamine + H2O <=> Ethanolamine + sn-Glycerol 3-phosphate (R01470, EC 3.1.4.46). Catalysed by glycerophosphoryl diester phosphodiesterase: MYVA_5595.
CDP-diacylglycerol => Phosphatidylglycerophosphate. CDP-diacylglycerol + sn-Glycerol 3-phosphate <=> CMP + Phosphatidylglycerophosphate (R01801, EC 2.7.8.5). Catalysed by CDP-diacylglycerol---glycerol-3-phosphate 3-phosphatidyltransferase: pgsA (MYVA_2269).
CDP-diacylglycerol + Phosphatidylglycerol => Cardiolipin. Phosphatidylglycerol + CDP-diacylglycerol <=> Cardiolipin + CMP (R02030, EC 2.7.8.41). Catalysed by cardiolipin synthase (CMP-forming): MYVA_2919.

Modules complete in this genome
Phosphatidylethanolamine (PE) biosynthesis, PA => PS => PE (M00093)
